Organism: Canis lupus familiaris
Source: Rat Genome Database Pathway Ontology annotations
Evidence codes: ISO sequence orthology

Genes annotated directly: ISO from SMPDB (6):
COASY, PPCDC, ENPP1, PANK1, VNN1, PPCS

Pathway: pantothenic acid metabolic pathway
Those metabolic reactions involved in the synthesis, utilization and/or degradation of pantothenic acid or panthothenate, also known as vitamin B5 - a water-soluble vitamin. Vitamin B5 is the precursor to coenzyme A (CoA) which in turn, plays an essential role in fatty acids and pyruvate metabolism.
Identifier: PW:0000167
Parent terms: is a metabolic pathway of cofactors, vitamins, nutrients
